# Phosphotransferase system (PTS) - Mycolicibacterium aubagnense
KEGG pathway maub02060
Organism: Mycolicibacterium aubagnense (Prokaryotes > Bacteria > Actinomycetota > Mycolicibacterium)
Projected from a reference pathway through KEGG orthologs, so not all of it need apply to this organism.
Only part of this genome's gene assignments is listed here.
Class: Environmental Information Processing > Membrane transport

Interactions and regulation (reference wiring, genes placed by orthology)
* ptsI activates MAUB_34870 [ptsH] by phosphorylation.
* MAUB_34870 [ptsH] activates MAUB_34880 [fruA] by phosphorylation.
* MAUB_34890 [fruK] is linked to beta-D-Fructose 1,6-bisphosphate (relation type not given).

Genes
* MAUB_34890: 1-phosphofructokinase [K00882; EC 2.7.1.56]
* MAUB_34880: PTS lactose transporter subunit IIC [K02770; EC 2.7.1.202]
* MAUB_34870: phosphocarrier protein HPr [K02784]
* ptsI (MAUB_34910): phosphoenolpyruvate-protein phosphotransferase [K08483; EC 2.7.3.9]
